A KEGG organism pathway
Organism: Macrotis lagotis (bilby) (Eukaryotes > Animals > Mammals > other Metatheria)
Genes are placed on KEGG's reference pathway by orthology. The organism may not use every step.
Only part of this genome's gene assignments is listed here.

## Reaction sequence 1
Step 1: Uracil <=> 5,6-Dihydrouracil. 5,6-Dihydrouracil + NADP+ <=> Uracil + NADPH + H+ (R00978, EC 1.3.1.2). Catalysed by dihydropyrimidine dehydrogenase (NADP+): DPYD (141488278).
Step 2: 5,6-Dihydrouracil <=> 3-Ureidopropionate. 5,6-Dihydrouracil + H2O <=> 3-Ureidopropionate (R02269, EC 3.5.2.2). Catalysed by dihydropyrimidinase: DPYS (141498017).
Step 3: 3-Ureidopropionate => beta-Alanine. 3-Ureidopropionate + H2O <=> beta-Alanine + CO2 + Ammonia (R00905, EC 3.5.1.6). Catalysed by beta-ureidopropionase: UPB1 (141497152).
Step 4: New starting compound: Thymine <=> (R)-5,6-Dihydrothymine. (R)-5,6-Dihydrothymine + NADP+ <=> Thymine + NADPH + H+ (R01415, EC 1.3.1.2). Catalysed by dihydropyrimidine dehydrogenase (NADP+): DPYD.
Step 5: (R)-5,6-Dihydrothymine <=> (R)-3-Ureidoisobutyrate. (R)-5,6-Dihydrothymine + H2O <=> (R)-3-Ureidoisobutyrate (R03055, EC 3.5.2.2). Catalysed by dihydropyrimidinase: DPYS.
Step 6: (R)-3-Ureidoisobutyrate => (R)-3-Amino-2-methylpropanoate. (R)-3-Ureidoisobutyrate + H2O <=> (R)-3-Amino-2-methylpropanoate + CO2 + Ammonia (R04666, EC 3.5.1.6). Catalysed by beta-ureidopropionase: UPB1.

## Reaction sequence 2
Step 1: UDP => dUDP. dUDP + Thioredoxin disulfide + H2O <=> Thioredoxin + UDP (R02018, EC 1.17.4.1). Catalysed by ribonucleoside-diphosphate reductase subunit M1: RRM1 (141508588); ribonucleoside-diphosphate reductase subunit M2: RRM2B (141497911), RRM2 (141504637).
Step 2: dUDP <=> dUTP. ATP + dUDP <=> ADP + dUTP (R02331, EC 2.7.4.6). Catalysed by nucleoside-diphosphate kinase: NME4 (141495564), 141501727, NME7 (141512761), 141513661, NME1 (141513662), NME6 (141515590).
Step 3: dUTP => dUMP. dUTP + H2O <=> dUMP + Diphosphate (R02100, EC 3.6.1.23). Catalysed by dUTP diphosphatase: DUT (141521811).
Step 4: dUMP => dTMP. dUMP + 5,10-Methylenetetrahydrofolate <=> Dihydrofolate + dTMP (R02101, EC 2.1.1.45). Catalysed by thymidylate synthase: TYMS (141501999).
Step 5: dTMP => dTDP. ATP + dTMP <=> ADP + dTDP (R02094, EC 2.7.4.9). Catalysed by dTMP kinase: DTYMK (141490605).
Step 6: dTDP <=> dTTP. ATP + dTDP <=> ADP + dTTP (R02093, EC 2.7.4.6). Catalysed by nucleoside-diphosphate kinase: NME4, 141501727, NME7, 141513661, NME1, NME6.

## Reaction sequence 3
Step 1: UMP <=> UDP. ATP + UMP <=> ADP + UDP (R00158, EC 2.7.4.14). Catalysed by UMP-CMP kinase: CMPK1 (141512497).
Step 2: UDP <=> UTP. ATP + UDP <=> ADP + UTP (R00156, EC 2.7.4.6). Catalysed by nucleoside-diphosphate kinase: NME4, 141501727, NME7, 141513661, NME1, NME6.
Step 3: UTP => CTP. ATP + UTP + Ammonia <=> ADP + Orthophosphate + CTP (R00571, EC 6.3.4.2). Catalysed by CTP synthase: CTPS2 (141491435), CTPS1 (141508819). Alternatively: ATP + UTP + L-Glutamine + H2O <=> ADP + Orthophosphate + CTP + L-Glutamate (R00573, EC 6.3.4.2). Catalysed by CTP synthase: CTPS2, CTPS1.
Step 4: CTP <=> CDP. ATP + CDP <=> ADP + CTP (R00570, EC 2.7.4.6). Catalysed by nucleoside-diphosphate kinase: NME4, 141501727, NME7, 141513661, NME1, NME6.

## Reaction sequence 4
Step 1: ADP => dADP. dADP + Thioredoxin disulfide + H2O <=> Thioredoxin + ADP (R02017, EC 1.17.4.1). Catalysed by ribonucleoside-diphosphate reductase subunit M1: RRM1; ribonucleoside-diphosphate reductase subunit M2: RRM2B, RRM2.
Step 2: dADP => dATP. ATP + dADP <=> ADP + dATP (R01137, EC 2.7.4.6). Catalysed by nucleoside-diphosphate kinase: NME4, 141501727, NME7, 141513661, NME1, NME6.
Step 3: New starting compound: GDP => dGDP. dGDP + Thioredoxin disulfide + H2O <=> GDP + Thioredoxin (R02019, EC 1.17.4.1). Catalysed by ribonucleoside-diphosphate reductase subunit M1: RRM1; ribonucleoside-diphosphate reductase subunit M2: RRM2B, RRM2.
Step 4: dGDP => dGTP. ATP + dGDP <=> ADP + dGTP (R01857, EC 2.7.4.6). Catalysed by nucleoside-diphosphate kinase: NME4, 141501727, NME7, 141513661, NME1, NME6.
Step 5: New starting compound: CDP => dCDP. dCDP + Thioredoxin disulfide + H2O <=> Thioredoxin + CDP (R02024, EC 1.17.4.1). Catalysed by ribonucleoside-diphosphate reductase subunit M1: RRM1; ribonucleoside-diphosphate reductase subunit M2: RRM2B, RRM2.
Step 6: dCDP <=> dCTP. ATP + dCDP <=> ADP + dCTP (R02326, EC 2.7.4.6). Catalysed by nucleoside-diphosphate kinase: NME4, 141501727, NME7, 141513661, NME1, NME6.
Step 7: New starting compound: UDP => dUDP. Reaction R02018 (RRM1, RRM2B, RRM2), as in step 1 of reaction sequence 2.
Step 8: dUDP <=> dUTP. Reaction R02331 (NME4, 141501727, NME7, 141513661, NME1, NME6), as in step 2 of reaction sequence 2.

## Reaction sequence 5
Step 1: L-Glutamine => Carbamoyl phosphate. 2 ATP + L-Glutamine + HCO3- + H2O <=> 2 ADP + Orthophosphate + L-Glutamate + Carbamoyl phosphate (R00575, EC 6.3.5.5). Catalysed by carbamoyl-phosphate synthase / aspartate carbamoyltransferase / dihydroorotase: CAD (141504690).
Step 2: Carbamoyl phosphate => N-Carbamoyl-L-aspartate. Carbamoyl phosphate + L-Aspartate <=> Orthophosphate + N-Carbamoyl-L-aspartate (R01397, EC 2.1.3.2). Catalysed by carbamoyl-phosphate synthase / aspartate carbamoyltransferase / dihydroorotase: CAD.
Step 3: N-Carbamoyl-L-aspartate <=> (S)-Dihydroorotate. (S)-Dihydroorotate + H2O <=> N-Carbamoyl-L-aspartate (R01993, EC 3.5.2.3). Catalysed by carbamoyl-phosphate synthase / aspartate carbamoyltransferase / dihydroorotase: CAD.
Step 4: (S)-Dihydroorotate <=> Orotate. (S)-Dihydroorotate + Quinone <=> Orotate + Hydroquinone (R01868, EC 1.3.5.2). Catalysed by dihydroorotate dehydrogenase: DHODH (141497310).
Step 5: Orotate + 5-Phospho-alpha-D-ribose 1-diphosphate <=> Orotidine 5'-phosphate. Orotidine 5'-phosphate + Diphosphate <=> Orotate + 5-Phospho-alpha-D-ribose 1-diphosphate (R01870, EC 2.4.2.10). Catalysed by uridine monophosphate synthetase: UMPS (141507236).
Step 6: Orotidine 5'-phosphate => UMP. Orotidine 5'-phosphate <=> UMP + CO2 (R00965, EC 4.1.1.23). Catalysed by uridine monophosphate synthetase: UMPS.

## Further reactions
* UMP => Uridine. UMP + H2O <=> Uridine + Orthophosphate (R00963, EC 3.1.3.5). Catalysed by 5'-nucleotidase: NT5M (141502323), NT5C1A (141508746), NT5DC4 (141513169), 141518609, NT5C2 (141521336); 5'-nucleotidase: NT5E (141487655).
* Uridine => UMP. ATP + Uridine <=> ADP + UMP (R00964, EC 2.7.1.48). Catalysed by uridine kinase: UCKL1 (141505035), UCK1 (141505236), UCK2 (141512724).
* Uridine => UMP. UTP + Uridine <=> UDP + UMP (R00967). Catalysed by uridine kinase: UCKL1, UCK1, UCK2.
* Uridine => UMP. GTP + Uridine <=> GDP + UMP (R00968, EC 2.7.1.48). Catalysed by uridine kinase: UCKL1, UCK1, UCK2.
* Uridine => UMP. ITP + Uridine <=> IDP + UMP (R00970). Catalysed by uridine kinase: UCKL1, UCK1, UCK2.
* Uridine <=> Uracil. Uridine + Orthophosphate <=> Uracil + alpha-D-Ribose 1-phosphate (R01876, EC 2.4.2.3). Catalysed by uridine phosphorylase: UPP1 (141496113), UPP2 (141507865).
* Uridine => UMP. dGTP + Uridine <=> dGDP + UMP (R01880). Catalysed by uridine kinase: UCKL1, UCK1, UCK2.
* Uridine => UMP. dTTP + Uridine <=> dTDP + UMP (R02097). Catalysed by uridine kinase: UCKL1, UCK1, UCK2.
* Uridine => UMP. dCTP + Uridine <=> dCDP + UMP (R02327). Catalysed by uridine kinase: UCKL1, UCK1, UCK2.
* Uridine => UMP. dUTP + Uridine <=> dUDP + UMP (R02332). Catalysed by uridine kinase: UCKL1, UCK1, UCK2.
* UDP => UMP. UDP + H2O <=> UMP + Orthophosphate (R00155, EC 3.6.1.5, 3.6.1.6). Catalysed by apyrase: ENTPD3 (141494428), ENTPD8 (141505092), ENTPD1 (141521110); ectonucleoside triphosphate diphosphohydrolase 5/6: ENTPD6 (141504356), ENTPD5 (141522363); soluble calcium-activated nucleotidase 1: CANT1 (141514307); ectonucleoside triphosphate diphosphohydrolase 4: ENTPD4 (141494275).
* dUMP => dUDP. ATP + dUMP <=> ADP + dUDP (R02098, EC 2.7.4.9). Catalysed by dTMP kinase: DTYMK.
* dUMP => Deoxyuridine. dUMP + H2O <=> Deoxyuridine + Orthophosphate (R02102, EC 3.1.3.5, 3.1.3.89). Catalysed by 5'-nucleotidase: NT5M, NT5C1A, NT5DC4, 141518609, NT5C2; 5'-deoxynucleotidase: HDDC2 (141487916); 5'-nucleotidase: NT5E.
* Deoxyuridine => dUMP. ATP + Deoxyuridine <=> ADP + dUMP (R02099, EC 2.7.1.21). Catalysed by thymidine kinase: TK2 (141500190), TK1 (141514325).
* Deoxyuridine <=> Uracil. Deoxyuridine + Orthophosphate <=> Uracil + 2-Deoxy-D-ribose 1-phosphate (R02484, EC 2.4.2.3, 2.4.2.4). Catalysed by uridine phosphorylase: UPP1, UPP2; thymidine phosphorylase: TYMP (141515510).
* dTMP => Thymidine. dTMP + H2O <=> Thymidine + Orthophosphate (R01569, EC 3.1.3.5, 3.1.3.89). Catalysed by 5'-nucleotidase: NT5M, NT5C1A, NT5DC4, 141518609, NT5C2; 5'-deoxynucleotidase: HDDC2; 5'-nucleotidase: NT5E.
* Thymidine => dTMP. ATP + Thymidine <=> ADP + dTMP (R01567, EC 2.7.1.21). Catalysed by thymidine kinase: TK2, TK1.
* Thymidine <=> Thymine + 2-Deoxy-D-ribose 1-phosphate. Thymidine + Orthophosphate <=> Thymine + 2-Deoxy-D-ribose 1-phosphate (R01570, EC 2.4.2.4). Catalysed by thymidine phosphorylase: TYMP.
* dTDP => dTMP. dTDP + H2O <=> dTMP + Orthophosphate (R02092, EC 3.6.1.5). Catalysed by apyrase: ENTPD3, ENTPD8, ENTPD1.
* dTTP => dTDP. dTTP + H2O <=> dTDP + Orthophosphate (R02095, EC 3.6.1.5). Catalysed by apyrase: ENTPD3, ENTPD8, ENTPD1.
* dTTP => dTMP. dTTP + H2O <=> dTMP + Diphosphate (R11323, EC 3.6.1.9, 3.6.1.-). Catalysed by ectonucleotide pyrophosphatase/phosphodiesterase family member 1/3: ENPP3 (141487960), ENPP1 (141487963); putative bifunctional nucleoside triphosphate pyrophosphatase / methyltransferase: ASMTL (141506681).
* UTP => UDP. UTP + H2O <=> UDP + Orthophosphate (R00159, EC 3.6.1.5). Catalysed by apyrase: ENTPD3, ENTPD8, ENTPD1.
* UTP => UMP. UTP + H2O <=> UMP + Diphosphate (R00662, EC 3.6.1.9, 3.6.1.-). Catalysed by ectonucleotide pyrophosphatase/phosphodiesterase family member 1/3: ENPP3, ENPP1; putative bifunctional nucleoside triphosphate pyrophosphatase / methyltransferase: ASMTL.
* CTP => CMP. CTP + H2O <=> CMP + Diphosphate (R00515, EC 3.6.1.9, 3.6.1.-). Catalysed by ectonucleotide pyrophosphatase/phosphodiesterase family member 1/3: ENPP3, ENPP1; putative bifunctional nucleoside triphosphate pyrophosphatase / methyltransferase: ASMTL.
* Cytidine => CMP. ATP + Cytidine <=> ADP + CMP (R00513, EC 2.7.1.48). Catalysed by uridine kinase: UCKL1, UCK1, UCK2.
* CMP => Cytidine. CMP + H2O <=> Cytidine + Orthophosphate (R00511, EC 3.1.3.5). Catalysed by 5'-nucleotidase: NT5M, NT5C1A, NT5DC4, 141518609, NT5C2; 5'-nucleotidase: NT5E.
* Cytidine => CMP. UTP + Cytidine <=> UDP + CMP (R00516). Catalysed by uridine kinase: UCKL1, UCK1, UCK2.
* CMP <=> CDP. ATP + CMP <=> ADP + CDP (R00512, EC 2.7.4.14). Catalysed by UMP-CMP kinase: CMPK1.
* CDP => CMP. CDP + H2O <=> CMP + Orthophosphate (R00514, EC 3.6.1.5). Catalysed by apyrase: ENTPD3, ENTPD8, ENTPD1.
* dCTP => dCMP. dCTP + H2O <=> dCMP + Diphosphate (R01668, EC 3.6.1.12). Catalysed by dCTP diphosphatase: DCTPP1 (141502880).
* dCMP => dUMP. dCMP + H2O <=> dUMP + Ammonia (R01663, EC 3.5.4.12). Catalysed by dCMP deaminase: DCTD (141517657).
* dCMP => Deoxycytidine. dCMP + H2O <=> Deoxycytidine + Orthophosphate (R01664, EC 3.1.3.5, 3.1.3.89). Catalysed by 5'-nucleotidase: NT5M, NT5C1A, NT5DC4, 141518609, NT5C2; 5'-deoxynucleotidase: HDDC2; 5'-nucleotidase: NT5E.
* Deoxycytidine => dCMP. ATP + Deoxycytidine <=> ADP + dCMP (R01666, EC 2.7.1.74). Catalysed by deoxycitidine/deoxyadenosine/deoxyguanosine kinase: DCK (141517436).
* dCMP <=> dCDP. ATP + dCMP <=> ADP + dCDP (R01665, EC 2.7.4.14). Catalysed by UMP-CMP kinase: CMPK1.
* 2'-Deoxy-5-hydroxymethylcytidine-5'-diphosphate => 2'-Deoxy-5-hydroxymethylcytidine-5'-triphosphate. 2'-Deoxy-5-hydroxymethylcytidine-5'-diphosphate + ATP <=> 2'-Deoxy-5-hydroxymethylcytidine-5'-triphosphate + ADP (R00139, EC 2.7.4.6). Catalysed by nucleoside-diphosphate kinase: NME4, 141501727, NME7, 141513661, NME1, NME6.
* Deoxycytidine => Deoxyuridine. Deoxycytidine + H2O <=> Deoxyuridine + Ammonia (R02485, EC 3.5.4.5). Catalysed by cytidine deaminase: CDA (141509036).
* Cytidine => CMP. GTP + Cytidine <=> GDP + CMP (R00517, EC 2.7.1.48). Catalysed by uridine kinase: UCKL1, UCK1, UCK2.
* Cytidine => CMP. dATP + Cytidine <=> dADP + CMP (R01548). Catalysed by uridine kinase: UCKL1, UCK1, UCK2.
* Cytidine => Uridine. Cytidine + H2O <=> Uridine + Ammonia (R01878, EC 3.5.4.5). Catalysed by cytidine deaminase: CDA.
* Cytidine => CMP. dGTP + Cytidine <=> dGDP + CMP (R02091). Catalysed by uridine kinase: UCKL1, UCK1, UCK2.
* Cytidine => CMP. dCTP + Cytidine <=> dCDP + CMP (R02371). Catalysed by uridine kinase: UCKL1, UCK1, UCK2.
* Cytidine => CMP. dUTP + Cytidine <=> dUDP + CMP (R02372). Catalysed by uridine kinase: UCKL1, UCK1, UCK2.
* CTP => CDP. CTP + H2O <=> CDP + Orthophosphate (R00569, EC 3.6.1.5). Catalysed by apyrase: ENTPD3, ENTPD8, ENTPD1.
* P1,P4-Bis(5'-uridyl) tetraphosphate => UTP. P1,P4-Bis(5'-uridyl) tetraphosphate + H2O <=> UTP + UMP (R00969, EC 3.6.1.17). Catalysed by bis(5'-nucleosidyl)-tetraphosphatase: NUDT2 (141495370).

This pathway is Pyrimidine metabolism - Macrotis lagotis (bilby).
KEGG pathway mlao00240
Class: Metabolism > Nucleotide metabolism

## Modules complete in this genome
* Pyrimidine degradation, uracil => beta-alanine, thymine => 3-aminoisobutanoate (M00046)
* Pyrimidine ribonucleotide biosynthesis, UMP => UDP/UTP,CDP/CTP (M00052)
* Deoxyribonucleotide biosynthesis, ADP/GDP/CDP/UDP => dATP/dGTP/dCTP/dUTP (M00053)
* Pyrimidine deoxyribonucleotide biosynthesis, UDP => dTTP (M00938)
